Gut microbiome atlas model msp_0487, a genome-scale metabolic model of unclassified Clostridiales 5 (metagenomic species pangenome msp_0487): subsystems with one or two reactions
The model file names no subsystems; reactions are grouped by the subsystem or pathway that their identifiers have in BiGG, VMH, KEGG or MetaCyc, so a group may be only a fragment of its pathway.

- H2O + PPi -> 2 Phosphate + 2 H+ in the cytosol. Pyrophosphate phosphohydrolase (EC 3.6.1.1), no gene assigned.
Subsystem: (aminomethyl)phosphonate degradation

- NAD + CoA + Pyruvate -> NADH + CO2 + Acetyl-CoA in the cytosol. pyruvate:NAD+ 2-oxidoreductase (CoA-acetylating) (EC 1.2.4.1, 1.8.1.4, 2.3.1.12, 1.2.1.51), no gene assigned.
Subsystem: pyruvate fermentation to acetate and lactate I

- 2 O2- -> O2 + H2O2 in the cytosol. Superoxide:superoxide oxidoreductase (EC 1.15.1.1), no gene assigned.
Subsystem: superoxide radicals degradation

- H2O + Glucose-1-phosphate -> Phosphate + D-Glucose + H+ in the cytosol. D-Glucose-1-phosphate phosphohydrolase (EC 3.1.3.10), no gene assigned.
Subsystem: glucose and glucose-1-phosphate degradation

- Succinyl-CoA + L-Malate <-> Succinate + Malyl-CoA in the cytosol. rxn00286 (EC 2.8.3.-, 2.8.3.22), no gene assigned.
Subsystem: Carbon fixation pathways in prokaryotes

- H2O + NAD + 3-Aminopropanal -> NADH + 2 H+ + beta-Alanine in the cytosol. beta-Aminopropion aldehyde:NAD+ oxidoreductase (EC 1.2.1.3), no gene assigned.
- Acrylyl-CoA + FADH2 -> FAD + Propionyl-CoA in the cytosol. Propanoyl-CoA:(acceptor) 2,3-oxidoreductase (EC 1.3.99.3), no gene assigned.
Subsystem: beta-Alanine metabolism

- Phosphoenolpyruvate + Glycerone -> Pyruvate + Glycerone-phosphate in the cytosol. Phosphoenolpyruvate:glycerone phosphotransferase (EC 2.7.1.121), no gene assigned.
Subsystem: glycerol degradation V

- PPi + Biotinyl-5-AMP -> ATP + H+ + BIOT in the cytosol. Biotin:CoA ligase (AMP-forming) (EC 6.2.1.11, 6.3.4.9, 6.3.4.10, 6.3.4.11, 6.3.4.15), no gene assigned.
- Biotinyl-5-AMP + Apo-[carboxylase] -> AMP + Holo-[carboxylase] in the cytosol. Biotinyl-5'-AMP:apo-[carboxylase] ligase (AMP-forming) (EC 6.3.4.9, 6.3.4.10, 6.3.4.11, 6.3.4.15), no gene assigned.
Subsystem: Biotin metabolism

- H2O + Inositol 1-phosphate -> Phosphate + H+ + L-Inositol in the cytosol. myo-Inositol 1-phosphate phosphahydrolase (EC 3.1.3.25), no gene assigned.
- H2O + Inositol 4-phosphate -> Phosphate + H+ + L-Inositol in the cytosol. myo-Inositol 4-phosphate phosphahydrolase (EC 3.1.3.25), no gene assigned.
Subsystem: Inositol phosphate metabolism

- H2O + NAD + p-Hydroxybenzaldehyde -> NADH + 2 H+ + 4-Hydroxybenzoate in the cytosol. 4-hydroxybenzaldehyde:NAD+ oxidoreductase (EC 1.2.1.28, 1.2.1.64, 1.2.1.67), no gene assigned.
- 4-Methylmuconolactone <-> H+ + 3-Methyl-cis,cis-muconate in the cytosol. 4-Methylmuconolactone lyase (decyclizing) (EC 5.5.1.1), no gene assigned.
Subsystem: Toluene degradation

- 4-Hydroxy-2-ketopimelate <-> Pyruvate + 4-Oxobutanoate in the cytosol. 4-hydroxy-2-oxo-heptandioate succinate semialdehyde-lyase (EC 4.1.2.-), no gene assigned.
Subsystem: 4-hydroxyphenylacetate degradation

- NADH + H+ + 5-Dehydrogluconate -> NAD + GLCN in the cytosol. D-Gluconate:NAD+ 5-oxidoreductase (EC 1.1.1.69), no gene assigned.
- NADPH + H+ + 5-Dehydrogluconate -> NADP + GLCN in the cytosol. D-Gluconate:NADP+ 5-oxidoreductase (EC 1.1.1.69), no gene assigned.
Subsystem: L-idonate degradation

- ATP + Sedoheptulose7-phosphate -> ADP + Sedoheptulose 1,7-bisphosphate in the cytosol. ATP:Sedoheptulose 7-phosphate 1-phosphotransferase (EC 2.7.1.11), no gene assigned.
Subsystem: sedoheptulose bisphosphate bypass

- NADH + H+ + Cyclohexanone -> NAD + Hexalin in the cytosol. cyclohexanol:NAD+ oxidoreductase (EC 1.1.1.90, 1.1.1.245), no gene assigned.
Subsystem: Caprolactam degradation

- Pyruvate + L-Aspartate4-semialdehyde -> 2 H2O + H+ + Dihydrodipicolinate in the cytosol. L-Aspartate-4-semialdehyde hydro-lyase (adding pyruvate and (EC 4.2.1.52), no gene assigned.
Subsystem: L-lysine biosynthesis I

- Succinyl-CoA + Itaconate <-> Succinate + Itaconyl-CoA in the cytosol. Succinyl-CoA:citramalate CoA-transferase (EC 2.8.3.7), no gene assigned.
- Succinyl-CoA + S-Citramalate <-> Succinate + L-Citramalyl-CoA in the cytosol. Succinyl-CoA:citramalate CoA-transferase (EC 2.8.3.7), no gene assigned.
Subsystem: C5-Branched dibasic acid metabolism

- NADH + H+ + 3alpha,12alpha-Dihydroxy-7-oxo-5beta-cholanate -> NAD + Cholate in the cytosol. 3alpha,7alpha,12alpha-Trihydroxy-5beta-cholanate:NAD+ (EC 1.1.1.159), no gene assigned.
Subsystem: glycocholate metabolism (bacteria)

- NADH + H+ + D-Lactaldehyde -> NAD + (R)-1,2-Propanediol in the cytosol. (R)-Propane-1,2-diol:NAD+ oxidoreductase (EC 1.1.1.77), no gene assigned.
Subsystem: methylglyoxal degradation VI

- H2O + NAD + 4-Trimethylammoniobutanal -> NADH + 2 H+ + gamma-butyrobetaine in the cytosol. 4-Trimethylammoniobutanal:NAD+ 1-oxidoreductase (EC 1.2.1.3, 1.2.1.47), no gene assigned.
- Glycine + 4-Trimethylammoniobutanal <-> 3-Hydroxy-N6,N6,N6-trimethyl-L-lysine in the cytosol. 5,10-Methylenetetrahydrofolate:glycine hydroxymethyltransferase (EC 2.1.2.1, 4.1.2.-), no gene assigned.
Subsystem: Lysine degradation

- O-Acetyl-L-serine + Selenide <-> Acetate + H+ + Selenocysteine in the cytosol. O3-Acetyl-L-serine acetate-lyase (adding hydrogen sulfide) (EC 2.5.1.47), no gene assigned.
Subsystem: superpathway of seleno-compound metabolism

- H2O + Leukotriene C4 <-> L-Glutamate + LTD4 in the cytosol. (5-Glutamyl)-peptide:amino-acid 5-glutamyltransferase (EC 2.3.2.2), no gene assigned.
Subsystem: arachidonate metabolites biosynthesis

- Muconolactone <-> H+ + cis,cis-Muconate in the cytosol. 2,5-Dihydro-5-oxofuran-2-acetate lyase (decyclizing) (EC 5.5.1.1), no gene assigned.
Subsystem: catechol degradation to beta-ketoadipate

- H2O + NADP + 2,4-Diaminopentanoate <-> NADPH + NH3 + H+ + 2-Amino-4-oxopentanoate in the cytosol. D-threo-2,4-diaminopentanoate:NADP+ oxidoreductase(phosphorylating) (EC 1.2.1.12, 1.4.1.12), no gene assigned.
Subsystem: D-Arginine and D-ornithine metabolism

- ATP + Lipid A disaccharide -> ADP + Lipid IV(A) in the cytosol. ATP:2,3,2',3'-tetrakis(3-hydroxytetradecanoyl)-D-glucosaminyl-beta- (EC 2.7.1.130), no gene assigned.
- UDP-N-acetylglucosamine + HMA -> UDP-3-O-(beta-hydroxymyristoyl)-N-acetylglucosamine + ACP in the cytosol. (R)-3-Hydroxytetradecanoly-[acyl-carrier-protein]:UDP-N-acetyl- (EC 2.3.1.129), no gene assigned.
Subsystem: Lipopolysaccharide biosynthesis

- H2O + 3-Ketolactose -> beta-D-Glucose + 3-Keto-beta-D-galactose in the cytosol. 3-Ketolactose galactohydrolase (EC 3.2.1.23), no gene assigned.
Subsystem: lactose degradation II

- H2O + beta-D-Glucosyl-2-coumarinate -> D-Glucose + 2-Coumarinate in the cytosol. beta-D-Glucosyl-2-coumarinate glucohydrolase (EC 3.2.1.21), no gene assigned.
- S-Adenosyl-L-methionine + 5-Hydroxyferuloyl-CoA <-> S-Adenosyl-homocysteine + H+ + Sinapoyl-CoA in the cytosol. S-adenosyl-L-methionine:caffeoyl-CoA 3-O-methyltransferase (EC 2.1.1.104), no gene assigned.
Subsystem: Phenylpropanoid biosynthesis

- H2O + Chloroacetic acid <-> H+ + Cl- + Glycolate in the cytosol. Chloroacetic acid halidohydrolase (EC 3.8.1.2, 3.8.1.3), no gene assigned.
- H+ + 3-Chloro-cis,cis-muconate <-> CO2 + Cl- + Protoanemonin in the cytosol. rxn03691 (EC 5.5.1.1), no gene assigned.
Subsystem: Chlorocyclohexane and chlorobenzene degradation

- H2O + Acrylamide -> NH3 + Acrylate in the cytosol. AMID5 (EC 3.5.1.4), no gene assigned.
- NH3 + PACT -> 2 H2O + H+ + Benzyl cyanide in the cytosol. phenylacetonitrile aminohydrolase (EC 3.5.5.1), no gene assigned.
Subsystem: Styrene degradation

- UDP-N-acetyl-D-mannosamine + Undecaprenyl diphospho N-acetyl-glucosamine <-> UDP + N-Acetyl-beta-D-mannosaminyl-1,4-N-acetyl-D- glucosaminyldiphosphoundecaprenol in the cytosol. UDP-N-acetyl-D-mannosamine:N-acetyl-beta-D- (EC 2.4.1.187), no gene assigned.
Subsystem: poly(ribitol phosphate) wall teichoic acid biosynthesis I (B. subtilis)

- NADH + FMN + H+ -> NAD + FMNH2 in the cytosol. FMNH2:NAD+ oxidoreductase (EC 1.5.1.29), no gene assigned.
- NADPH + FMN + H+ -> NADP + FMNH2 in the cytosol. FMNH2:NADP+ oxidoreductase (EC 1.5.1.29), no gene assigned.
Subsystem: Butirosin and neomycin biosynthesis

- H2O + NAD + Perillaldehyde -> NADH + 2 H+ + Perillic acid in the cytosol. Aldehyde:NAD+ oxidoreductase (EC 1.2.1.3), no gene assigned.
Subsystem: Limonene and pinene degradation

- ribose-5-phosphate + Aminofructose 6-phosphate -> Sedoheptulose7-phosphate + Iminoerythrose 4-phosphate in the cytosol. sedoheptulose-7-phosphate:D-glyceraldehyde-3-phosphate (EC 2.2.1.1), no gene assigned.
Subsystem: Biosynthesis of ansamycins

- FMN + (S)-4-Hydroxymandelate -> FMNH2 + 4-Hydroxybenzoylformate in the cytosol. rxn04482, no gene assigned.
Subsystem: Biosynthesis of vancomycin group antibiotics

- NADH + H+ + 1-Naphthaldehyde -> NAD + 1-Naphthalenemethanol in the cytosol. alcohol:NAD+ oxidoreductase (EC 1.1.1.1), no gene assigned.
- NADH + H+ + 2-Naphthaldehyde -> NAD + (2-Naphthyl)methanol in the cytosol. alcohol:NAD+ oxidoreductase (EC 1.1.1.1), no gene assigned.
Subsystem: Naphthalene degradation

- NADH + H+ + Abscisic aldehyde -> NAD + Xanthoxin in the cytosol. xanthoxin:NAD+ oxidoreductase (EC 1.1.1.288), no gene assigned.
Subsystem: Carotenoid biosynthesis

- S-Adenosyl-homocysteine + H+ + Precorrin 2 -> S-Adenosyl-L-methionine + Precorrin 1 in the cytosol. S-adenosyl-L-methionine:precorrin-1 C-methyltransferase (EC 2.1.1.107), no gene assigned.
- S-Adenosyl-homocysteine + H+ + Precorrin 1 -> S-Adenosyl-L-methionine + UroporphyrinogenIII in the cytosol. S-adenosyl-L-methionine:uroporphyrinogen-III C-methyltransferase (EC 2.1.1.107), no gene assigned.
Subsystem: adenosylcobalamin biosynthesis II (aerobic)

- Phosphate + H+ + 2-alpha-D-Glucosyl-D-glucose <-> D-Glucose + beta-D-Glucose 1-phosphate in the cytosol. 2-alpha-D-glucosyl-D-glucose:phosphate beta-D-glucosyltransferase (EC 2.4.1.230), no gene assigned.
Subsystem: kojibiose degradation

- Oxalate + Formyl-CoA <-> Formate + Oxalyl-CoA in the cytosol. formyl-CoA:oxalate CoA-transferase (EC 2.8.3.16), no gene assigned.
Subsystem: oxalate degradation II

- ATP + CoA + H+ + Myristic acid -> PPi + AMP + Myristoyl-CoA in the cytosol. fatty-acid--CoA ligase (tetradecanoate) (EC 6.2.1.3), no gene assigned.
Subsystem: long-chain fatty acid activation

- NADPH + H+ + O-Alkylglycerone phosphate -> NADP + 1-Alkyl-sn-glycero-3-phosphate in the cytosol. rxn06663 (EC 1.1.1.101), no gene assigned.
- Acyl-CoA + 1-Alkyl-sn-glycero-3-phosphate -> CoA + 2-Acyl-1-alkyl-sn-glycero-3-phosphate in the cytosol. Acetyl-CoA:1-alkyl-sn-glycero-3-phosphate 2-O-acetyltransferase (EC 2.3.1.51), no gene assigned.
Subsystem: Ether lipid metabolism

- H2O + GM2 -> N-Acetyl-D-chondrosamine + GM3 in the cytosol. N-Acetyl-D-galactosaminyl-(N-acetylneuraminyl)-D-galactosyl-D- (EC 3.2.1.52), no gene assigned.
Subsystem: Glycosphingolipid biosynthesis - ganglio series

- H2O + Penam -> H+ + Penicilloic acid in the cytosol. Penicillin hydrolase (EC 3.5.2.6), no gene assigned.
Subsystem: Penicillin and cephalosporin biosynthesis

- 2 ATP + NH3 + H2CO3 -> 2 ADP + Phosphate + H+ + Carbamoylphosphate in the cytosol. rxn07456 (EC 6.3.5.5), no gene assigned.
Subsystem: UREA CYCLE

- H2O + Ala-Ala <-> 2 D-Alanine in the cytosol. D-Ala-D-Ala dipeptidase (EC 3.4.13.22, 3.4.17.14), no gene assigned.
Subsystem: vancomycin resistance I

- NADPH + H+ + 3-Oxostearoyl-CoA -> NADP + 3-Hydroxystearoyl-CoA in the cytosol. rxn07573 (EC 1.1.1.-), no gene assigned.
Subsystem: Biosynthesis of unsaturated fatty acids

- ATP + H+ + Lipoate <-> PPi + Lipoyl-AMP in the cytosol. ATP:lipoate adenylyltransferase (EC 2.7.7.63), no gene assigned.
- Lipoyl-AMP + Apoprotein -> AMP + H+ + Protein N6-(lipoyl)lysine in the cytosol. rxn07585 (EC 2.7.7.63), no gene assigned.
Subsystem: Lipoic acid metabolism

- PLCT + (E)-Cinnamoyl-CoA <-> (E)-Cinnamate + (R)-Phenyllactyl-CoA in the cytosol. (E)-cinnamoyl-CoA:(R)-phenyllactate CoA-transferase (EC 2.8.3.17), no gene assigned.
Subsystem: Tropane, piperidine and pyridine alkaloid biosynthesis

- H+ + 3-Fluoro-cis,cis-muconate <-> 4-Fluoromuconolactone in the cytosol. 4-fluoromuconolactone lyase (decyclizing) (EC 5.5.1.1), no gene assigned.
Subsystem: Fluorobenzoate degradation

- UDP-N-acetylglucosamine + Undecaprenylphosphate <-> UMP + Undecaprenyl diphospho N-acetyl-glucosamine in the cytosol. UDP-N-acetylglucosamine:undecaprenylphosphate N-acetylglucosamine -1-phosphate transferase (EC 2.7.8.33), no gene assigned.
Subsystem: enterobacterial common antigen biosynthesis

- NAD + CoA + 2-Oxoglutarate -> NADH + CO2 + Succinyl-CoA in the cytosol. 2-Oxogluterate dehydrogenase (EC 1.2.4.2, 1.8.1.4, 2.3.1.61), no gene assigned.
Subsystem: superpathway of cytosolic glycolysis (plants), pyruvate dehydrogenase and TCA cycle

- NADPH + H+ + 2-Aceto-2-hydroxybutanoate -> NADP + 2,3-Dihydroxy-3-methylvalerate in the cytosol. ketol-acid reductoisomerase (2-Acetolactate) (EC 1.1.1.86), no gene assigned.
Subsystem: superpathway of branched chain amino acid biosynthesis

- Acetyl-CoA + Spermidine -> CoA + H+ + N1-Acetylspermidine in the cytosol. Spermidine acetyltransferase (EC 2.3.1.57), no gene assigned.
Subsystem: spermine and spermidine degradation I

- Glycerol-3-phosphate + strcoa -> CoA + 1-octadecanoyl-sn-glycerol 3-phosphate in the cytosol. stearoyl-glycerol-3-phosphate O-acyltransferase (EC 2.3.1.15), no gene assigned.
Subsystem: superpathway of phospholipid biosynthesis I (bacteria)

- H2O + Luteolin 7-O-[beta-D-glucuronosyl-(1->2)-beta-D-glucuronide]-4'-O-beta-D- glucuronide -> Glucuronate + Luteolin 7-O-beta-D-diglucuronide in the cytosol. beta-D-glucuronoside glucuronosohydrolase (EC 3.2.1.31), no gene assigned.
Subsystem: Flavone and flavonol biosynthesis

- Leukotriene C4 + Amino acid <-> LTD4 + 5-L-Glutamyl amino acid in the cytosol. (5-Glutamyl)-peptide:amino-acid 5-glutamyltransferase (EC 2.3.2.2), no gene assigned.
Subsystem: Arachidonic acid metabolism

- Acetyl-CoA + Demethylphosphinothricin <-> CoA + N-Adpt in the cytosol. acetyl-CoA:demethylphosphinothricin N-acetyltransferase (EC 2.3.1.-, 2.3.1.183), no gene assigned.
Subsystem: Phosphonate and phosphinate metabolism

- H2O + O2 + S-Sulfanylglutathione -> GSH + Sulfite in the cytosol. S-sulfanylglutathione:oxygen oxidoreductase (EC 1.13.11.18), no gene assigned.
Subsystem: sulfide oxidation III (persulfide dioxygenase)

- NADP + L-Sorbosonate <-> NADPH + H+ + 2,5-diketo-D-gluconate in the cytosol. 2-dehydro-L-idonate:NADP+ 5-oxidoreductase (EC 1.1.1.274), no gene assigned.
Subsystem: ketogluconate metabolism

- ADP [cytosol] + Phosphate [cytosol] + 4 H+ [extracellularC] -> H2O [cytosol] + ATP [cytosol] + 3 H+ [cytosol]. ATP synthase (four protons for one ATP) (periplasm) (EC 3.6.3.14, 7.1.2.2), no gene assigned.
Subsystem: ATP biosynthesis

- ADP + Phosphate + Isovaleryl-CoA -> ATP + CoA + Isovaleric acid in the cytosol. 4-Methyl-2-oxopentanoate:NAD+ oxidoreductase (EC 1.2.1.25), no gene assigned.
Subsystem: L-leucine degradation I